EMBL GEMs Colwellia marinimaniae MTCD1: Inorganic Ion Transport and Metabolism
Organism: Colwellia marinimaniae MTCD1
31 reactions and 29 genes.
The model file names no subsystems; reactions are grouped by the subsystem or pathway that their identifiers have in BiGG, VMH, KEGG or MetaCyc, so a group may be only a fragment of its pathway.

1. Calcium / sodium antiporter (1:1)
   Calcium [cytosol] + Sodium [periplasm] <-> Sodium [cytosol] + Calcium [periplasm]
   Genes: WP_057182593.1

2. Chloride transport out via proton antiport (2:1) (periplasm)
   H+ [cytosol] + 2 Chloride [periplasm] -> 2 Chloride [cytosol] + H+ [periplasm]

3. Cobalt (Co+2) transport out via proton antiport (periplasm)
   Co2+ [cytosol] + H+ [periplasm] -> H+ [cytosol] + Co2+ [periplasm]
   Genes: WP_082606580.1

4. FMNH2-dependent monooxygenase (methanesulfonate), EC 1.14.14.5
   Reduced FMN + Methanesulfonate + O2 -> Formaldehyde + FMN + H+ + H2O + Sulfite  (cytosol)

5. Iron (III) transport via ABC system (periplasm to cytoplasm), EC 3.6.3.30
   ATP [cytosol] + H2O [cytosol] + Fe3+ [periplasm] -> ADP [cytosol] + Fe3+ [cytosol] + H+ [cytosol] + Phosphate [cytosol]
   Genes: (WP_057179282.1 and WP_057179874.1 and WP_082606419.1) or (WP_057179874.1 and WP_082606419.1 and WP_088568968.1)

6. Fe-enterobactin transport via ABC system (periplasm), EC 3.6.3.34
   ATP [cytosol] + H2O [cytosol] + Fe-enterobactin [periplasm] -> ADP [cytosol] + Fe-enterobactin [cytosol] + H+ [cytosol] + Phosphate [cytosol]

7. Fe-enterobactin reduction (Fe(III)-unloading)
   2 Fe-enterobactin + Reduced riboflavin -> 2 Enterochelin + 2 Fe2+ + 2 H+ + Riboflavin  (cytosol)

8. Enterochelin Esterase, EC 3.1.1
   Enterochelin + 3 H2O -> 3 2,3-dihydroxybenzoylserine + 3 H+  (cytosol)

9. Iron (Fe+2) transport out via proton antiport (periplasm)
   Fe2+ [cytosol] + H+ [periplasm] -> H+ [cytosol] + Fe2+ [periplasm]
   Genes: WP_082606580.1

10. Iron (II) transport via ABC system (periplasm)
   ATP [cytosol] + H2O [cytosol] + Fe2+ [periplasm] -> ADP [cytosol] + Fe2+ [cytosol] + H+ [cytosol] + Phosphate [cytosol]
   Genes: WP_057179400.1 or WP_057180395.1

11. Enterochelin transport (secretion periplasm)
   Enterochelin [periplasm] + H+ [periplasm] -> H+ [cytosol] + Enterochelin [extracellular space]
   Genes: WP_057182017.1

12. Ferrioxamine Fe III reduction and offloading
   Reduced riboflavin + 2 Ferrioxamine-B-fe -> 2 Fe2+ + 2 H+ + Riboflavin + 2 Ferrioxamine-B  (cytosol)

13. Magnesium (Mg+2) ABC transporter (ubtake, periplasm), EC 3.6.3.2
   ATP [cytosol] + H2O [cytosol] + Magnesium [periplasm] -> ADP [cytosol] + H+ [cytosol] + Magnesium [cytosol] + Phosphate [cytosol]
   Genes: WP_057182611.1

14. Molybdate transport via ABC system (periplasm), EC 3.6.3.29
   ATP [cytosol] + H2O [cytosol] + Molybdate [periplasm] -> ADP [cytosol] + H+ [cytosol] + Molybdate [cytosol] + Phosphate [cytosol]
   Genes: (WP_057179378.1 and WP_057182802.1 and WP_057182804.1) or (WP_057182802.1 and WP_057182804.1 and WP_082606594.1)

15. Sodium proton antiporter (H:NA is 2) (periplasm)
   Sodium [cytosol] + 2 H+ [periplasm] -> 2 H+ [cytosol] + Sodium [periplasm]
   Genes: WP_057181776.1

16. Sodium transport out via proton antiport (cytoplasm to periplasm)
   Sodium [cytosol] + H+ [periplasm] -> H+ [cytosol] + Sodium [periplasm]
   Genes: WP_057179332.1

17. Ammonia reversible transport (periplasm)
   Ammonium [periplasm] <-> Ammonium [cytosol]
   Genes: none (spontaneous)

18. Nickle (Ni+2) transport out via proton antiport (periplasm)
   Nickel [cytosol] + H+ [periplasm] -> H+ [cytosol] + Nickel [periplasm]
   Genes: WP_082606580.1

19. Phosphate transport via ABC system (uptake, periplasm), EC 3.6.3.27
   ATP [cytosol] + H2O [cytosol] + Phosphate [periplasm] -> ADP [cytosol] + H+ [cytosol] + 2 Phosphate [cytosol]
   Genes: WP_057180056.1 and WP_057181618.1 and WP_057181619.1 and WP_057181620.1

20. Salmochelin S4 Fe III transport via ABC system periplasm
   ATP [cytosol] + H2O [cytosol] + Salmochelin-S4-Fe-III [periplasm] -> ADP [cytosol] + H+ [cytosol] + Phosphate [cytosol] + Salmochelin-S4-Fe-III [cytosol]

21. Salmochelin S4 Fe III reduction Fe III unloading
   Reduced riboflavin + 2 Salmochelin-S4-Fe-III -> 2 Fe2+ + 2 H+ + Riboflavin + 2 Salmochelin-S4  (cytosol)

22. Salmochelin S4 transport secretion periplasm
   H+ [periplasm] + Salmochelin-S4 [periplasm] -> H+ [cytosol] + Salmochelin-S4 [extracellular space]

23. Sulfate transport via ABC system (periplasm), EC 3.6.3.25
   ATP [cytosol] + H2O [cytosol] + Sulfate [periplasm] -> ADP [cytosol] + H+ [cytosol] + Phosphate [cytosol] + Sulfate [cytosol]
   Genes: (WP_057179378.1 and WP_057182802.1 and WP_057182804.1) or (WP_057182802.1 and WP_057182804.1 and WP_082606594.1)

24. Thiosulfate transport via ABC system (periplasm), EC 3.6.3.25
   ATP [cytosol] + H2O [cytosol] + Thiosulfate [periplasm] -> ADP [cytosol] + H+ [cytosol] + Phosphate [cytosol] + Thiosulfate [cytosol]

25. Zinc (Zn+2) transport out via proton antiport (periplasm)
   Zinc [cytosol] + H+ [periplasm] -> H+ [cytosol] + Zinc [periplasm]
   Genes: WP_082606580.1

26. Cadmium (Cd+2) transport out via proton antiport (periplasm)
   Cadmium [cytosol] + H+ [periplasm] -> H+ [cytosol] + Cadmium [periplasm]
   Genes: WP_082606580.1

27. Cadmium (+2) transport in via permease (no H+)
   Cadmium [periplasm] -> Cadmium [cytosol]

28. Potassium transport in via proton symport (periplasm)
   H+ [periplasm] + Potassium [periplasm] -> H+ [cytosol] + Potassium [cytosol]
   Genes: WP_088568913.1 or (WP_057181750.1 and WP_088568913.1) or (WP_057183559.1 and WP_088568913.1) or (WP_057181750.1 and WP_057183559.1 and WP_088568913.1)

29. Potassium transport out via proton antiport (periplasm)
   Potassium [cytosol] + H+ [periplasm] -> H+ [cytosol] + Potassium [periplasm]
   Genes: WP_057180402.1 or WP_057181119.1

30. Manganese (Mn+2) transport out via proton antiport (periplasm)
   Mn2+ [cytosol] + H+ [periplasm] -> H+ [cytosol] + Mn2+ [periplasm]
   Genes: WP_082606580.1

31. Manganese Mn2 transport via ABC system periplasm, EC 3.6.3.35
   ATP [cytosol] + H2O [cytosol] + Mn2+ [periplasm] -> ADP [cytosol] + H+ [cytosol] + Mn2+ [cytosol] + Phosphate [cytosol]
   Genes: WP_057181239.1 and WP_057181240.1 and WP_057181241.1 and WP_057181242.1

Genes: WP_057182593.1, WP_082606580.1, WP_057179400.1, WP_057180395.1, WP_057179282.1, WP_057179874.1, WP_082606419.1, WP_088568968.1, WP_057182017.1, WP_088568913.1, WP_057181750.1, WP_057183559.1, WP_057180402.1, WP_057181119.1, WP_057182611.1, WP_057181239.1, WP_057181240.1, WP_057181241.1, WP_057181242.1, WP_057179378.1, WP_057182802.1, WP_057182804.1, WP_082606594.1, WP_057181776.1, WP_057179332.1, WP_057180056.1, WP_057181618.1, WP_057181619.1, WP_057181620.1